Organism: Mesorhizobium neociceri. Proteins placed by automatic annotation (unreviewed entries).

Sub-pathway: GDP-L-fucose from GDP-alpha-D-mannose
Step 2 of 2: GDP-L-fucose synthase (EC 1.1.1.271). Genes: fcl (H0241_04335, A0A838B068), fcl (H0241_11000, A0A838B5S0)
  GDP-beta-L-fucose + NADP(+) = GDP-4-dehydro-alpha-D-rhamnose + NADPH + H(+) [RHEA:18885]

Pathway: GDP-L-fucose biosynthesis via de novo pathway (nucleotide-sugar biosynthesis) in Mesorhizobium neociceri.
